Organism: Cordyceps fumosorosea ARSEF 2679. Proteins placed by automatic annotation (unreviewed entries).

Member: tetrahydrofolate synthase (EC 6.3.2.17). Genes: ISF_03309 (A0A162LD75), ISF_08906 (A0A167LNC4), ISF_03310 (A0A168AM82)
  (6S)-5,6,7,8-tetrahydrofolyl-(gamma-L-Glu)(n) + L-glutamate + ATP = (6S)-5,6,7,8-tetrahydrofolyl-(gamma-L-Glu)(n+1) + ADP + phosphate + H(+) [RHEA:10580]
Other members. Genes: ISF_07379 (A0A167PNR6)

Pathway: tetrahydrofolylpolyglutamate biosynthesis (cofactor biosynthesis) in Cordyceps fumosorosea ARSEF 2679.
